# Alanine, aspartate and glutamate metabolism - Cajanus cajan (pigeon pea)
KEGG pathway ccaj00250
Organism: Cajanus cajan (pigeon pea) (Eukaryotes > Plants > Eudicots > Pea family)
Genes are placed on KEGG's reference pathway by orthology. The organism may not use every step.
Class: Metabolism > Amino acid metabolism

[GABA (gamma-Aminobutyrate) shunt (module M00027, complete in this genome)]
1. L-Glutamate => 4-Aminobutanoate. L-Glutamate <=> 4-Aminobutanoate + CO2 (R00261, EC 4.1.1.15). Catalysed by glutamate decarboxylase: 109790243, 109796053, 109796723, 109805055, 109805069, 109812109, 109814176, 109817652.
2. 4-Aminobutanoate <=> Succinate semialdehyde. 4-Aminobutanoate + Pyruvate <=> Succinate semialdehyde + L-Alanine (R10178, EC 2.6.1.96). Catalysed by 4-aminobutyrate---pyruvate transaminase: POP2 (109798457).
3. Succinate semialdehyde => Succinate. Succinate semialdehyde + NAD+ + H2O <=> Succinate + NADH + H+ (R00713, EC 1.2.1.24). Catalysed by succinate-semialdehyde dehydrogenase, mitochondrial: ALDH5F1 (109805768).

[Further reactions]
- L-Glutamate <=> Ammonia + 2-Oxoglutarate. L-Glutamate + NAD+ + H2O <=> 2-Oxoglutarate + Ammonia + NADH + H+ (R00243, EC 1.4.1.3). Catalysed by glutamate dehydrogenase (NAD(P)+): 109801077, 109802024, 109804487, 109811811.
- L-Glutamine + 2-Oxoglutarate => L-Glutamate. 2 L-Glutamate + NAD+ <=> L-Glutamine + 2-Oxoglutarate + NADH + H+ (R00093, EC 1.4.1.14). Catalysed by glutamate synthase (NADH): GLT1 (109796810), 109814577.
- L-Glutamate <=> Ammonia + 2-Oxoglutarate. L-Glutamate + NADP+ + H2O <=> 2-Oxoglutarate + Ammonia + NADPH + H+ (R00248, EC 1.4.1.3, 1.4.1.4). Catalysed by glutamate dehydrogenase (NAD(P)+): 109801077, 109802024, 109804487, 109811811; glutamate dehydrogenase (NADP+): 109805685, 109807913.
- L-Glutamate => L-Glutamine. ATP + L-Glutamate + Ammonia <=> ADP + Orthophosphate + L-Glutamine (R00253, EC 6.3.1.2). Catalysed by glutamine synthetase: 109790483, 109809496, GS2 (109814857), 109818547, 109818548.
- L-Glutamine => Ammonia + L-Glutamate. L-Glutamine + H2O <=> L-Glutamate + Ammonia (R00256, EC 6.3.5.5). Catalysed by carbamoyl-phosphate synthase large subunit: CARB (109805681); carbamoyl-phosphate synthase small subunit: CARA (109798025).
- L-Glutamine => Carbamoyl phosphate. 2 ATP + L-Glutamine + HCO3- + H2O <=> 2 ADP + Orthophosphate + L-Glutamate + Carbamoyl phosphate (R00575, EC 6.3.5.5). Catalysed by carbamoyl-phosphate synthase large subunit: CARB; carbamoyl-phosphate synthase small subunit: CARA.
- 2-Oxoglutaramate => 2-Oxoglutarate. 2-Oxoglutaramate + H2O <=> 2-Oxoglutarate + Ammonia (R00269, EC 3.5.1.3). Catalysed by omega-amidase: 109793463.
- L-Glutamine => D-Glucosamine 6-phosphate. L-Glutamine + D-Fructose 6-phosphate <=> L-Glutamate + D-Glucosamine 6-phosphate (R00768, EC 2.6.1.16). Catalysed by glutamine---fructose-6-phosphate transaminase (isomerizing): GFAT (109802412).
- L-Glutamine => 5-Phosphoribosylamine. 5-Phosphoribosylamine + Diphosphate + L-Glutamate <=> L-Glutamine + 5-Phospho-alpha-D-ribose 1-diphosphate + H2O (R01072, EC 2.4.2.14). Catalysed by amidophosphoribosyltransferase: 109799174, ASE2 (109802371).
- (S)-1-Pyrroline-5-carboxylate <=> L-Glutamate. (S)-1-Pyrroline-5-carboxylate + NAD+ + 2 H2O <=> L-Glutamate + NADH + H+ (R00707, EC 1.2.1.88). Catalysed by 1-pyrroline-5-carboxylate dehydrogenase: 109807911, 109808399.
- (S)-1-Pyrroline-5-carboxylate <=> L-Glutamate. (S)-1-Pyrroline-5-carboxylate + NADP+ + 2 H2O <=> L-Glutamate + NADPH + H+ (R00708, EC 1.2.1.88). Catalysed by 1-pyrroline-5-carboxylate dehydrogenase: 109807911, 109808399.
- L-Alanine <=> Pyruvate. L-Alanine + 2-Oxoglutarate <=> Pyruvate + L-Glutamate (R00258, EC 2.6.1.2). Catalysed by alanine transaminase: 109817508; glutamate--glyoxylate aminotransferase: AOAT2 (109800924).
- L-Alanine => Pyruvate. L-Alanine + Glyoxylate <=> Pyruvate + Glycine (R00369, EC 2.6.1.44). Catalysed by alanine-glyoxylate transaminase / (R)-3-amino-2-methylpropionate-pyruvate transaminase: 109813650, 109816349, 109816350; alanine-glyoxylate transaminase / serine-glyoxylate transaminase / serine-pyruvate transaminase: AGT (109804881); glutamate--glyoxylate aminotransferase: AOAT2.
- 2-Oxosuccinamate => Oxaloacetate. 2-Oxosuccinamate + H2O <=> Oxaloacetate + Ammonia (R00348, EC 3.5.1.3). Catalysed by omega-amidase: 109793463.
- L-Aspartate <=> Oxaloacetate. L-Aspartate + 2-Oxoglutarate <=> Oxaloacetate + L-Glutamate (R00355, EC 2.6.1.1). Catalysed by aspartate aminotransferase, chloroplastic: ASP5 (109815346); aspartate aminotransferase, cytoplasmic: ASP3 (109800915); aspartate aminotransferase, mitochondrial: ASP1 (109799344), 109814125.
- L-Aspartate => Oxaloacetate. L-Aspartate + H2O + Oxygen <=> Oxaloacetate + Ammonia + Hydrogen peroxide (R00357, EC 1.4.3.16). Catalysed by L-aspartate oxidase: AO (109788791).
- L-Asparagine => L-Aspartate. L-Asparagine + H2O <=> L-Aspartate + Ammonia (R00485, EC 3.5.1.1). Catalysed by L-asparaginase / beta-aspartyl-peptidase: ASPGA1 (109808660), 109816959, 109818496.
- L-Aspartate <=> L-Asparagine. ATP + L-Aspartate + L-Glutamine + H2O <=> AMP + Diphosphate + L-Asparagine + L-Glutamate (R00578, EC 6.3.5.4). Catalysed by asparagine synthase (glutamine-hydrolysing): 109792855, ASN3 (109796872), 109814772.
- L-Aspartate => N6-(1,2-Dicarboxyethyl)-AMP. GTP + IMP + L-Aspartate <=> GDP + Orthophosphate + N6-(1,2-Dicarboxyethyl)-AMP (R01135, EC 6.3.4.4). Catalysed by adenylosuccinate synthase: ADSS (109796665).
- N6-(1,2-Dicarboxyethyl)-AMP => Fumarate. N6-(1,2-Dicarboxyethyl)-AMP <=> Fumarate + AMP (R01083, EC 4.3.2.2). Catalysed by adenylosuccinate lyase: 109813898.
- L-Aspartate => N-Carbamoyl-L-aspartate. Carbamoyl phosphate + L-Aspartate <=> Orthophosphate + N-Carbamoyl-L-aspartate (R01397, EC 2.1.3.2). Catalysed by aspartate carbamoyltransferase catalytic subunit: PYRB (109817011).
- L-Aspartate => N-(L-Arginino)succinate. ATP + L-Citrulline + L-Aspartate <=> AMP + Diphosphate + N-(L-Arginino)succinate (R01954, EC 6.3.4.5). Catalysed by argininosuccinate synthase: 109801139, 109801225.
- N-(L-Arginino)succinate => Fumarate. N-(L-Arginino)succinate <=> Fumarate + L-Arginine (R01086, EC 4.3.2.1). Catalysed by argininosuccinate lyase: 109797205.

[Compounds on the reference map, across all species]
Ammonia; Pyruvate; L-Glutamate; 2-Oxoglutarate; Oxaloacetate; L-Alanine; Succinate; L-Aspartate; L-Glutamine; Fumarate; L-Asparagine; Citrate; Carbamoyl phosphate; Succinate semialdehyde; 4-Aminobutanoate; D-Glucosamine 6-phosphate; D-Aspartate; N-Carbamoyl-L-aspartate; 2-Oxoglutaramate; N-Acetyl-L-aspartate; 2-Oxosuccinamate; 5-Phosphoribosylamine; N-(L-Arginino)succinate; N6-(1,2-Dicarboxyethyl)-AMP; (S)-1-Pyrroline-5-carboxylate; N-Acetylaspartylglutamate; beta-Citryl-L-glutamate; N-Acetylaspartylglutamylglutamate

[Modules complete in this genome]
- GABA (gamma-Aminobutyrate) shunt (M00027)

[Related pathways]
- Glycolysis / Gluconeogenesis; Citrate cycle (TCA cycle); Arginine biosynthesis; Purine metabolism; Pyrimidine metabolism; Glycine, serine and threonine metabolism; Monobactam biosynthesis; Lysine biosynthesis; Arginine and proline metabolism; Histidine metabolism; beta-Alanine metabolism; Cyanoamino acid metabolism; D-Amino acid metabolism; Glutathione metabolism; Amino sugar and nucleotide sugar metabolism; Pyruvate metabolism; Glyoxylate and dicarboxylate metabolism; Butanoate metabolism; C5-Branched dibasic acid metabolism; Nicotinate and nicotinamide metabolism; Pantothenate and CoA biosynthesis; Porphyrin metabolism; Nitrogen metabolism
